Organism: Komagataeibacter diospyri. Proteins placed by automatic annotation (unreviewed entries).

Sub-pathway: protein N(6)-(lipoyl)lysine from octanoyl-[acyl-carrier-protein]
Step 1 of 2: lipoyl(octanoyl) transferase (EC 2.3.1.181). Genes: lipB (MSKU9_0882, A0A4P5NSE4)
  octanoyl-[ACP] + L-lysyl-[protein] = N(6)-octanoyl-L-lysyl-[protein] + holo-[ACP] + H(+) [RHEA:17665]
Step 2 of 2: lipoyl synthase (EC 2.8.1.8). Genes: lipA (MSKU9_1078, A0A4P5NR93)
  [[Fe-S] cluster scaffold protein carrying a second [4Fe-4S](2+) cluster] + N(6)-octanoyl-L-lysyl-[protein] + 2 oxidized [2Fe-2S]-[ferredoxin] + 2 S-adenosyl-L-methionine + 4 H(+) = [[Fe-S] cluster scaffold protein] + N(6)-[(R)-dihydrolipoyl]-L-lysyl-[protein] + 4 Fe(3+) + 2 hydrogen sulfide + 2 5'-deoxyadenosine + 2 L-methionine + 2 reduced [2Fe-2S]-[ferredoxin] [RHEA:16585]

Pathway: protein lipoylation via endogenous pathway (protein modification) in Komagataeibacter diospyri.
